Organism: Planifilum fimeticola. Proteins placed by automatic annotation (unreviewed entries).

Sub-pathway: CTP from cytidine
Step 1 of 3: uridine/cytidine kinase (EC 2.7.1.48). Genes: udk (CLV97_13912, A0A2T0LAA2)
  cytidine + ATP = CMP + ADP + H(+) [RHEA:24674]
  uridine + ATP = UMP + ADP + H(+) [RHEA:16825]

Pathway: CTP biosynthesis via salvage pathway (pyrimidine metabolism) in Planifilum fimeticola.
